Organism: Spirodela polyrhiza
Source: MapMan bin assignment (PLAZA 5.0)

Genes assigned to this bin (1):
- Spipo5G0072500

MapMan bin: Lipid metabolism > fatty acid biosynthesis > citrate shuttle > MPC pyruvate carrier complex > component MPC1
Identifier: 5.1.1.5.1
Parent bin: Lipid metabolism > fatty acid biosynthesis > citrate shuttle > MPC pyruvate carrier complex
